A KEGG organism pathway
Organism: Achromobacter insolitus (Prokaryotes > Bacteria > Betaproteobacteria > Achromobacter)
Projected from a reference pathway through KEGG orthologs, so not all of it need apply to this organism.

Reaction sequence 1
(1) Acetyl-CoA + Oxaloacetate <=> Citrate. Citrate + CoA <=> Acetyl-CoA + H2O + Oxaloacetate (R00351, EC 2.3.3.1). Catalysed by citrate synthase: BUW96_28195, BUW96_15885, BUW96_18240.
(2) Citrate <=> Isocitrate. Citrate <=> cis-Aconitate + H2O (R01325, EC 4.2.1.3). Catalysed by aconitate hydratase: BUW96_15305, BUW96_11395, BUW96_23540; aconitate hydratase 2 / 2-methylisocitrate dehydratase: BUW96_11320. Then: Isocitrate <=> cis-Aconitate + H2O (R01900, EC 4.2.1.3). Catalysed by aconitate hydratase: BUW96_15305, BUW96_11395, BUW96_23540; aconitate hydratase 2 / 2-methylisocitrate dehydratase: BUW96_11320. Alternatively: Citrate <=> Isocitrate (R01324, EC 4.2.1.3). Catalysed by aconitate hydratase: BUW96_15305, BUW96_11395, BUW96_23540; aconitate hydratase 2 / 2-methylisocitrate dehydratase: BUW96_11320.
(3) Isocitrate => 2-Oxoglutarate. Isocitrate + NADP+ <=> Oxalosuccinate + NADPH + H+ (R01899, EC 1.1.1.42). Catalysed by isocitrate dehydrogenase: BUW96_05465, BUW96_20320. Then: Oxalosuccinate <=> 2-Oxoglutarate + CO2 (R00268, EC 1.1.1.42). Catalysed by isocitrate dehydrogenase: BUW96_05465, BUW96_20320. Alternatively: Isocitrate + NADP+ <=> 2-Oxoglutarate + CO2 + NADPH + H+ (R00267, EC 1.1.1.42). Catalysed by isocitrate dehydrogenase: BUW96_05465, BUW96_20320.
(4) 2-Oxoglutarate + Enzyme N6-(lipoyl)lysine => [Dihydrolipoyllysine-residue succinyltransferase] S-succinyldihydrolipoyllysine. 2-Oxoglutarate + Thiamin diphosphate <=> 3-Carboxy-1-hydroxypropyl-ThPP + CO2 (R00621, EC 1.2.4.2). Catalysed by 2-oxoglutarate dehydrogenase E1 component: BUW96_18185. Then: 3-Carboxy-1-hydroxypropyl-ThPP + Enzyme N6-(lipoyl)lysine <=> [Dihydrolipoyllysine-residue succinyltransferase] S-succinyldihydrolipoyllysine + Thiamin diphosphate (R03316, EC 1.2.4.2). Catalysed by 2-oxoglutarate dehydrogenase E1 component: BUW96_18185. Alternatively: 2-Oxoglutarate + Enzyme N6-(lipoyl)lysine <=> [Dihydrolipoyllysine-residue succinyltransferase] S-succinyldihydrolipoyllysine + CO2 (R01700, EC 1.2.4.2). Catalysed by 2-oxoglutarate dehydrogenase E1 component: BUW96_18185.
(5) [Dihydrolipoyllysine-residue succinyltransferase] S-succinyldihydrolipoyllysine <=> Succinyl-CoA + Enzyme N6-(dihydrolipoyl)lysine. Succinyl-CoA + Enzyme N6-(dihydrolipoyl)lysine <=> CoA + [Dihydrolipoyllysine-residue succinyltransferase] S-succinyldihydrolipoyllysine (R02570, EC 2.3.1.61). Catalysed by 2-oxoglutarate dehydrogenase E2 component (dihydrolipoamide succinyltransferase): BUW96_18180.
(6) Enzyme N6-(dihydrolipoyl)lysine <=> Enzyme N6-(lipoyl)lysine. Enzyme N6-(dihydrolipoyl)lysine + NAD+ <=> Enzyme N6-(lipoyl)lysine + NADH + H+ (R07618, EC 1.8.1.4). Catalysed by dihydrolipoyl dehydrogenase: BUW96_06995, BUW96_03255, BUW96_03685, BUW96_28365, BUW96_18175, BUW96_13445.
(7) Succinyl-CoA <=> Succinate. ATP + Succinate + CoA <=> ADP + Orthophosphate + Succinyl-CoA (R00405, EC 6.2.1.5). Catalysed by succinyl-CoA synthetase alpha subunit: BUW96_00095; succinyl-CoA synthetase beta subunit: BUW96_00090. Alternatively: Succinyl-CoA + Acetate <=> Acetyl-CoA + Succinate (R10343, EC 2.8.3.18). Catalysed by succinyl-CoA:acetate CoA-transferase: BUW96_13180.
(8) Succinate <=> Fumarate. Quinone + Succinate <=> Hydroquinone + Fumarate (R02164, EC 1.3.5.1). Catalysed by succinate dehydrogenase flavoprotein subunit: BUW96_18255; succinate dehydrogenase iron-sulfur subunit: sdhB (BUW96_18250); succinate dehydrogenase cytochrome b subunit: BUW96_18265; succinate dehydrogenase membrane anchor subunit: BUW96_18260; succinate dehydrogenase flavoprotein subunit: BUW96_20500; succinate dehydrogenase iron-sulfur subunit: BUW96_20515; succinate dehydrogenase subunit C: BUW96_20510; succinate dehydrogenase subunit D: BUW96_20505.
(9) Fumarate <=> (S)-Malate. (S)-Malate <=> Fumarate + H2O (R01082, EC 4.2.1.2). Catalysed by fumarate hydratase, class I: BUW96_03290, BUW96_21270; fumarate hydratase, class II: BUW96_21125.
(10) (S)-Malate <=> Oxaloacetate. (S)-Malate + NAD+ <=> Oxaloacetate + NADH + H+ (R00342, EC 1.1.1.37). Catalysed by malate dehydrogenase: BUW96_18275.

Reaction sequence 2
(1) Pyruvate + Thiamin diphosphate => 2-(alpha-Hydroxyethyl)thiamine diphosphate. Pyruvate + Thiamin diphosphate <=> 2-(alpha-Hydroxyethyl)thiamine diphosphate + CO2 (R00014, EC 1.2.4.1). Catalysed by pyruvate dehydrogenase E1 component: BUW96_02230, BUW96_03675, BUW96_18220.
(2) 2-(alpha-Hydroxyethyl)thiamine diphosphate + Enzyme N6-(lipoyl)lysine <=> [Dihydrolipoyllysine-residue acetyltransferase] S-acetyldihydrolipoyllysine + Thiamin diphosphate (R03270, EC 1.2.4.1). Catalysed by pyruvate dehydrogenase E1 component: BUW96_02230, BUW96_03675, BUW96_18220.
(3) [Dihydrolipoyllysine-residue acetyltransferase] S-acetyldihydrolipoyllysine <=> Acetyl-CoA + Enzyme N6-(dihydrolipoyl)lysine. Acetyl-CoA + Enzyme N6-(dihydrolipoyl)lysine <=> CoA + [Dihydrolipoyllysine-residue acetyltransferase] S-acetyldihydrolipoyllysine (R02569, EC 2.3.1.12). Catalysed by pyruvate dehydrogenase E2 component (dihydrolipoyllysine-residue acetyltransferase): BUW96_03680, BUW96_28370, BUW96_23370, BUW96_13485.
- Alternative to steps 1-3: Pyruvate => Acetyl-CoA. Pyruvate + CoA + NAD+ <=> Acetyl-CoA + CO2 + NADH + H+ (R00209, EC 1.2.1.104). Catalysed by pyruvate dehydrogenase E1 component: BUW96_02230, BUW96_03675, BUW96_18220; dihydrolipoyl dehydrogenase: BUW96_06995, BUW96_03255, BUW96_03685, BUW96_28365, BUW96_18175, BUW96_13445; pyruvate dehydrogenase E2 component (dihydrolipoyllysine-residue acetyltransferase): BUW96_03680, BUW96_28370, BUW96_23370, BUW96_13485.
(4) Enzyme N6-(dihydrolipoyl)lysine <=> Enzyme N6-(lipoyl)lysine. Reaction R07618 (BUW96_06995, BUW96_03255, BUW96_03685, BUW96_28365, BUW96_18175, BUW96_13445), as in step 6 of reaction sequence 1.

Further reactions
- Oxaloacetate => Phosphoenolpyruvate. GTP + Oxaloacetate <=> GDP + Phosphoenolpyruvate + CO2 (R00431, EC 4.1.1.32). Catalysed by phosphoenolpyruvate carboxykinase (GTP): BUW96_02340.
- Oxaloacetate => Phosphoenolpyruvate. ITP + Oxaloacetate <=> IDP + Phosphoenolpyruvate + CO2 (R00726, EC 4.1.1.32). Catalysed by phosphoenolpyruvate carboxykinase (GTP): BUW96_02340.

Compounds on the reference map, across all species
Pyruvate; Acetyl-CoA; 2-Oxoglutarate; Oxaloacetate; Succinate; Thiamin diphosphate; Phosphoenolpyruvate; Succinyl-CoA; Fumarate; (S)-Malate; Citrate; Isocitrate; cis-Aconitate; 2-(alpha-Hydroxyethyl)thiamine diphosphate; Oxalosuccinate; 3-Carboxy-1-hydroxypropyl-ThPP; Enzyme N6-(lipoyl)lysine; Enzyme N6-(dihydrolipoyl)lysine; [Dihydrolipoyllysine-residue succinyltransferase] S-succinyldihydrolipoyllysine; [Dihydrolipoyllysine-residue acetyltransferase] S-acetyldihydrolipoyllysine

The pathway described above: Citrate cycle (TCA cycle) - Achromobacter insolitus
KEGG pathway ais00020
Class: Metabolism > Carbohydrate metabolism

The citrate cycle (TCA cycle, Krebs cycle) is an important aerobic pathway for the final steps of the oxidation of carbohydrates and fatty acids. The cycle starts with acetyl-CoA, the activated form of acetate, derived from glycolysis and pyruvate oxidation for carbohydrates and from beta oxidation of fatty acids. The two-carbon acetyl group in acetyl-CoA is transferred to the four-carbon compound of oxaloacetate to form the six-carbon compound of citrate. In a series of reactions two carbons in citrate are oxidized to CO2 and the reaction pathway supplies NADH for use in the oxidative phosphorylation and other metabolic processes. The pathway also supplies important precursor metabolites including 2-oxoglutarate. At the end of the cycle the remaining four-carbon part is transformed back to oxaloacetate. According to the genome sequence data, many organisms seem to lack genes for the full cycle, but contain genes for specific segments.

Modules complete in this genome
- Citrate cycle, first carbon oxidation, oxaloacetate => 2-oxoglutarate (M00010)
- Citrate cycle, second carbon oxidation, 2-oxoglutarate => oxaloacetate (M00011)
- Citrate cycle (TCA cycle, Krebs cycle) (M00009)
- Pyruvate oxidation, pyruvate => acetyl-CoA (M00307)
- Methylcitrate cycle (M00982)

Related pathways
- Glycolysis / Gluconeogenesis; Ascorbate and aldarate metabolism; Fatty acid biosynthesis; Fatty acid degradation; Oxidative phosphorylation; Arginine biosynthesis; Alanine, aspartate and glutamate metabolism; Valine, leucine and isoleucine degradation; Tyrosine metabolism; D-Amino acid metabolism; Glyoxylate and dicarboxylate metabolism
